One subsystem of AGORA2 Citrobacter youngae ATCC 29220, a genome-scale metabolic model of Citrobacter youngae ATCC 29220, version 2.01: 19 reactions and 18 genes.

1. L-aspartate oxidase, EC 1.4.3.16
   L-aspartate + H2O + O2 → Hydrogen peroxide + Ammonium + Oxaloacetate  (cytosol)
   Genes: 500640.5.peg.2838

2. L-aspartate oxidase, EC 1.4.3.16
   L-aspartate + O2 → Hydrogen peroxide + H+ + Iminoaspartate  (cytosol)
   Genes: 500640.5.2838.peg

3. quinolinate synthase, EC 4.1.99.-
   Dihydroxyacetone phosphate + Iminoaspartate → 2 H2O + phosphate + quinolinate(2-)  (cytosol)
   Genes: 500640.5.3250.peg

4. Nicotinate-Nucleotide Diphosphorylase (Carboxylating), EC 2.4.2.19
   2 H+ + 5-Phospho-alpha-D-ribose 1-diphosphate + quinolinate(2-) → CO2 + Nicotinate D-ribonucleotide + Diphosphate  (cytosol)
   Genes: 500640.5.908.peg

5. Nicotinate-Nucleotide Adenylyltransferase, EC 2.7.7.1, 2.7.7.18
   ATP + H+ + Nicotinate D-ribonucleotide → Deamino-NAD+ + Diphosphate  (cytosol)
   Genes: 500640.5.3157.peg

6. NAD synthase (nh3), EC 6.3.1.5, 6.3.5.1
   ATP + Deamino-NAD+ + Ammonium → AMP + H+ + NAD+ + Diphosphate  (cytosol)
   Genes: 500640.5.1299.peg

7. Nicotinate-nucleotide dimethylbenzimidazole phosphoribosyltransferase, EC 2.4.2.21
   5,6-Dimethylbenzimidazole + Nicotinate D-ribonucleotide → N1-(5-Phospho-alpha-D-ribosyl)-5,6-dimethylbenzimidazole + H+ + Nicotinate  (cytosol)
   Genes: 500640.5.peg.2093

8. NAPRTase, EC 2.4.2.11
   H+ + Nicotinate + 5-Phospho-alpha-D-ribose 1-diphosphate → Nicotinate D-ribonucleotide + Diphosphate  (cytosol)
   Genes: 500640.5.peg.3433

9. Nicotinate D-Ribonucleotide Phosphohydrolase, EC 3.1.3.-, 3.1.3.5
   H2O + Nicotinate D-ribonucleotide → Nicotinate D-ribonucleoside + phosphate  (cytosol)
   Genes: 500640.5.peg.3017 or 500640.5.peg.4604

10. nucleotide phosphatase, EC 2.4.2.1
   H+ + Nicotinate + alpha-D-Ribose 1-phosphate ⇌ Nicotinate D-ribonucleoside + phosphate  (cytosol)
   Genes: 500640.5.peg.786

11. L-aspartate oxidase, EC 1.4.3.16
   L-aspartate + FMN → Reduced FMN + H+ + Iminoaspartate  (cytosol)
   Genes: 500640.5.peg.2838

12. NAD Kinase, EC 2.7.1.23
   ATP + NAD+ → ADP + H+ + NADP+  (cytosol)
   Genes: 500640.5.peg.3959

13. NAD kinase (dTTP), EC 2.7.1.23
   dTTP + NAD+ → dTDP + H+ + NADP+  (cytosol)
   Genes: 500640.5.peg.3959

14. NAD(P) transhydrogenase (B-specific), EC 1.6.1.1
   NAD+ + NADPH ⇌ NADH + NADP+  (cytosol)
   Genes: (500640.5.peg.1497 and 500640.5.peg.1498) or 500640.5.peg.4590

15. nicotinamide-nucleotide adenylyltransferase, EC 2.7.7.1, 2.7.7.18
   ATP + H+ + NMN → NAD+ + Diphosphate  (cytosol)
   Genes: 500640.5.peg.791

16. NMN phosphatase, EC 3.1.3.2
   ADP + H+ + NMN → ATP + N-Ribosylnicotinamide  (cytosol)
   Genes: 500640.5.peg.791

17. Purine-Nucleoside Phosphorylase, EC 2.4.2.-, 2.4.2.1
   phosphate + N-Ribosylnicotinamide ⇌ H+ + Nicotinamide + alpha-D-Ribose 1-phosphate  (cytosol)
   Genes: 500640.5.peg.786

18. Nicotinamide Ribotide (NMN) Synthetase, EC 2.4.2.12
   H+ + Nicotinamide + 5-Phospho-alpha-D-ribose 1-diphosphate → NMN + Diphosphate  (cytosol)
   Genes: 500640.5.peg.412

19. nicotinamidase, EC 3.5.1.19
   H2O + Nicotinamide → Nicotinate + Ammonium  (cytosol)
   Genes: 500640.5.peg.1270

Subsystem: NAD metabolism